# Glutathione metabolism - Roseomonas mucosa
KEGG pathway rmuc00480
Organism: Roseomonas mucosa (Prokaryotes > Bacteria > Alphaproteobacteria > Roseomonas)
The steps and any description are KEGG's general ones. This genome's genes are matched to them by orthology.
Only part of this genome's gene assignments is listed here.
Class: Metabolism > Metabolism of other amino acids

## Glutathione biosynthesis, glutamate => glutathione (module M00118, complete in this genome)
1. L-Glutamate => gamma-L-Glutamyl-L-cysteine. ATP + L-Glutamate + L-Cysteine <=> ADP + Orthophosphate + gamma-L-Glutamyl-L-cysteine (R00894, EC 6.3.2.2). Catalysed by glutamate---cysteine ligase: FOB66_18630.
2. gamma-L-Glutamyl-L-cysteine => Glutathione. ATP + gamma-L-Glutamyl-L-cysteine + Glycine <=> ADP + Orthophosphate + Glutathione (R00497, EC 6.3.2.3). Catalysed by glutathione synthase: gshB (FOB66_18605).

## Further reactions
* 5-Oxoproline => L-Glutamate. ATP + 5-Oxoproline + 2 H2O <=> ADP + Orthophosphate + L-Glutamate (R00251, EC 3.5.2.9). Catalysed by 5-oxoprolinase (ATP-hydrolysing): FOB66_14900.
* NADPH + Glutathione disulfide => NADP+ + Glutathione. 2 Glutathione + NADP+ <=> Glutathione disulfide + NADPH + H+ (R00115, EC 1.8.1.7). Catalysed by glutathione reductase (NADPH): gorA (FOB66_13895).
* Glutathione => Glutathione disulfide. Hydrogen peroxide + 2 Glutathione <=> Glutathione disulfide + 2 H2O (R00274, EC 1.11.1.9). Catalysed by glutathione peroxidase: FOB66_18765.
* Glutathione => Cys-Gly + L-Glutamate. Glutathione + H2O <=> Cys-Gly + L-Glutamate (R00494, EC 3.4.19.13). Catalysed by gamma-glutamyltranspeptidase / glutathione hydrolase: FOB66_05355, FOB66_07935, FOB66_10960, ggt (FOB66_10990), ggt (FOB66_11125), ggt (FOB66_13825), ggt (FOB66_20240).
* Cys-Gly => Glycine + L-Cysteine. Cys-Gly + H2O <=> L-Cysteine + Glycine (R00899, EC 3.4.11.1). Catalysed by leucyl aminopeptidase: FOB66_06345, FOB66_06350, FOB66_18930.
* Glutathione + L-Amino acid => (5-L-Glutamyl)-L-amino acid + Cys-Gly. Glutathione + L-Amino acid <=> Cys-Gly + (5-L-Glutamyl)-L-amino acid (R01262, EC 2.3.2.2). Catalysed by gamma-glutamyltranspeptidase / glutathione hydrolase: FOB66_05355, FOB66_07935, FOB66_10960, ggt.
* RX + Glutathione => R-S-Glutathione. RX + Glutathione <=> Halide + R-S-Glutathione (R03522, EC 2.5.1.18). Catalysed by glutathione S-transferase: FOB66_03535, FOB66_03950, FOB66_09245, FOB66_14905, FOB66_15780, FOB66_15785, FOB66_17110, FOB66_17195, FOB66_22745.
* R-S-Glutathione => R-S-Cysteinylglycine + L-Glutamate. R-S-Glutathione + H2O <=> R-S-Cysteinylglycine + L-Glutamate (R03916, EC 2.3.2.2). Catalysed by gamma-glutamyltranspeptidase / glutathione hydrolase: FOB66_05355, FOB66_07935, FOB66_10960, ggt.
* R-S-Cysteinylglycine => S-Substituted L-cysteine + Glycine. R-S-Cysteinylglycine + H2O <=> S-Substituted L-cysteine + Glycine (R04951, EC 3.4.11.1). Catalysed by leucyl aminopeptidase: FOB66_06345, FOB66_06350, FOB66_18930.
* Glutathione <=> Cys-Gly + 5-Oxoproline (R11861, EC 4.3.2.7). Catalysed by glutathione-specific gamma-glutamylcyclotransferase: FOB66_05155, FOB66_12875.
* Glutathione => Glutathione disulfide. 2 Glutathione + ROOH <=> Glutathione disulfide + H2O + ROH (R12578, EC 1.11.1.27). Catalysed by glutaredoxin/glutathione-dependent peroxiredoxin: FOB66_16645.
* NADP+ => NADPH. Isocitrate + NADP+ <=> 2-Oxoglutarate + CO2 + NADPH + H+ (R00267, EC 1.1.1.42). Catalysed by isocitrate dehydrogenase: FOB66_14865.
* NADP+ => NADPH. beta-D-Glucose 6-phosphate + NADP+ <=> D-Glucono-1,5-lactone 6-phosphate + NADPH + H+ (R02736, EC 1.1.1.363, 1.1.1.49). Catalysed by glucose-6-phosphate 1-dehydrogenase: zwf (FOB66_04235).
* L-Ornithine => Putrescine. L-Ornithine <=> Putrescine + CO2 (R00670, EC 4.1.1.17). Catalysed by ornithine decarboxylase: FOB66_01970, FOB66_12975.
* Putrescine => Spermidine. S-Adenosylmethioninamine + Putrescine <=> 5'-Methylthioadenosine + Spermidine (R01920, EC 2.5.1.16). Catalysed by spermidine synthase: speE (FOB66_14565).
* Cadaverine => Aminopropylcadaverine. S-Adenosylmethioninamine + Cadaverine <=> 5'-Methylthioadenosine + Aminopropylcadaverine (R08359, EC 2.5.1.16). Catalysed by spermidine synthase: speE.

## Modules complete in this genome
* Glutathione biosynthesis, glutamate => glutathione (M00118)
